Organism: Calonectris borealis. Proteins placed by automatic annotation (unreviewed entries).

Member: prostaglandin-E synthase (EC 5.3.99.3). Genes: Ptges2 (CALBOR_R07966, A0A7L3XHR4)
  prostaglandin H2 = prostaglandin E2 [RHEA:12893]
  prostaglandin H2 = (12S)-hydroxy-(5Z,8E,10E)-heptadecatrienoate + malonaldehyde [RHEA:48644]
Member. Genes: Ptgs1 (CALBOR_R06253, A0A7L3XRZ2)
  (9Z,12Z)-octadecadienoate + AH2 + O2 = (13S)-hydroxy-(9Z,11E)-octadecadienoate + A + H2O [RHEA:75451]
  (9Z,12Z)-octadecadienoate + AH2 + O2 = (13R)-hydroxy-(9Z,11E)-octadecadienoate + A + H2O [RHEA:75455]
  (9Z,12Z)-octadecadienoate + AH2 + O2 = (9S)-hydroxy-(10E,12Z)-octadecadienoate + A + H2O [RHEA:75459]
  (9Z,12Z)-octadecadienoate + AH2 + O2 = (9R)-hydroxy-(10E,12Z)-octadecadienoate + A + H2O [RHEA:75447]

Pathway: prostaglandin biosynthesis (lipid metabolism) in Calonectris borealis.
